L-leucine biosynthesis in Faecalibaculum rodentium

Class: Amino-acid biosynthesis. Proteins placed by automatic annotation (unreviewed entries).

Sub-pathway: L-leucine from 3-methyl-2-oxobutanoate
Step 1 of 4: 2-isopropylmalate synthase (EC 2.3.3.13). Genes: leuA (AALO17_22740, A0A140DXN1)
  3-methyl-2-oxobutanoate + acetyl-CoA + H2O = (2S)-2-isopropylmalate + CoA + H(+) [RHEA:21524]
Step 2 of 4: 3-isopropylmalate dehydratase (EC 4.2.1.33). Genes: leuD (AALO17_22710, A0A140DXM8), leuC (AALO17_22720, A0A140DXM9)
  (2R,3S)-3-isopropylmalate = (2S)-2-isopropylmalate [RHEA:32287]
Step 3 of 4: 3-isopropylmalate dehydrogenase (EC 1.1.1.85). Genes: leuB (AALO17_22700, A0A140DXM7)
  (2R,3S)-3-isopropylmalate + NAD(+) = 4-methyl-2-oxopentanoate + CO2 + NADH [RHEA:32271]
Step 4 of 4: branched-chain-amino-acid transaminase (EC 2.6.1.42). Genes: AALO17_05860 (A0A140DSU3)
  L-leucine + 2-oxoglutarate = 4-methyl-2-oxopentanoate + L-glutamate [RHEA:18321]
  L-valine + 2-oxoglutarate = 3-methyl-2-oxobutanoate + L-glutamate [RHEA:24813]
  L-isoleucine + 2-oxoglutarate = (S)-3-methyl-2-oxopentanoate + L-glutamate [RHEA:24801]
